L-cysteine biosynthesis in Brevundimonas halotolerans

Class: Amino-acid biosynthesis. Proteins placed by automatic annotation (unreviewed entries).

Sub-pathway: L-cysteine from L-serine
Step 1 of 2: serine O-acetyltransferase (EC 2.3.1.30). Genes: FHS65_000036 (A0A7W9E5Y1)
  L-serine + acetyl-CoA = O-acetyl-L-serine + CoA [RHEA:24560]
